Fatty acid metabolism in Ictidomys tridecemlineatus

Class: Lipid metabolism. Proteins placed by automatic annotation (unreviewed entries).

Member: palmitoyl-CoA hydrolase (EC 3.1.2.2). Genes: Acot7 (I3N0I3)
  hexadecanoyl-CoA + H2O = hexadecanoate + CoA + H(+) [RHEA:16645]
  tetradecanoyl-CoA + H2O = tetradecanoate + CoA + H(+) [RHEA:40119]
  dodecanoyl-CoA + H2O = dodecanoate + CoA + H(+) [RHEA:30135]
  decanoyl-CoA + H2O = decanoate + CoA + H(+) [RHEA:40059]
  octadecanoyl-CoA + H2O = octadecanoate + CoA + H(+) [RHEA:30139]
  (9Z)-octadecenoyl-CoA + H2O = (9Z)-octadecenoate + CoA + H(+) [RHEA:40139]
  octanoyl-CoA + H2O = octanoate + CoA + H(+) [RHEA:30143]
Member: palmitoyl-CoA hydrolase (EC 3.1.2.2). Genes: Acot7 (A0A287D7M0)
  hexadecanoyl-CoA + H2O = hexadecanoate + CoA + H(+) [RHEA:16645]
  tetradecanoyl-CoA + H2O = tetradecanoate + CoA + H(+) [RHEA:40119]
  dodecanoyl-CoA + H2O = dodecanoate + CoA + H(+) [RHEA:30135]
  decanoyl-CoA + H2O = decanoate + CoA + H(+) [RHEA:40059]
  (9Z)-octadecenoyl-CoA + H2O = (9Z)-octadecenoate + CoA + H(+) [RHEA:40139]
  octadecanoyl-CoA + H2O = octadecanoate + CoA + H(+) [RHEA:30139]
  octanoyl-CoA + H2O = octanoate + CoA + H(+) [RHEA:30143]
Member: palmitoyl-CoA hydrolase (EC 3.1.2.2). Genes: Acot11 (I3MHH9)
  hexadecanoyl-CoA + H2O = hexadecanoate + CoA + H(+) [RHEA:16645]
  tetradecanoyl-CoA + H2O = tetradecanoate + CoA + H(+) [RHEA:40119]
  dodecanoyl-CoA + H2O = dodecanoate + CoA + H(+) [RHEA:30135]
  butanoyl-CoA + H2O = butanoate + CoA + H(+) [RHEA:40111]
Member: palmitoyl-CoA hydrolase (EC 3.1.2.2). Genes: Acot7 (A0A287DD29)
  hexadecanoyl-CoA + H2O = hexadecanoate + CoA + H(+) [RHEA:16645]
  tetradecanoyl-CoA + H2O = tetradecanoate + CoA + H(+) [RHEA:40119]
  decanoyl-CoA + H2O = decanoate + CoA + H(+) [RHEA:40059]
  dodecanoyl-CoA + H2O = dodecanoate + CoA + H(+) [RHEA:30135]
  octadecanoyl-CoA + H2O = octadecanoate + CoA + H(+) [RHEA:30139]
  (9Z)-octadecenoyl-CoA + H2O = (9Z)-octadecenoate + CoA + H(+) [RHEA:40139]
  octanoyl-CoA + H2O = octanoate + CoA + H(+) [RHEA:30143]
Member: unspecific monooxygenase (EC 1.14.14.1). Genes: LOC101973029 (I3LWW1)
  an organic molecule + reduced [NADPH--hemoprotein reductase] + O2 = an alcohol + oxidized [NADPH--hemoprotein reductase] + H2O + H(+) [RHEA:17149]
  (5Z,8Z,11Z,14Z,17Z)-eicosapentaenoate + reduced [NADPH--hemoprotein reductase] + O2 = 19-hydroxy-(5Z,8Z,11Z,14Z,17Z)-eicosapentaenoate + oxidized [NADPH--hemoprotein reductase] + H2O + H(+) [RHEA:39787]
  (5Z,8Z,11Z)-eicosatrienoate + reduced [NADPH--hemoprotein reductase] + O2 = 19-hydroxy-(5Z,8Z,11Z)-eicosatrienoate + oxidized [NADPH--hemoprotein reductase] + H2O + H(+) [RHEA:50076]
  dodecanoate + reduced [NADPH--hemoprotein reductase] + O2 = 11-hydroxydodecanoate + oxidized [NADPH--hemoprotein reductase] + H2O + H(+) [RHEA:39751]
  (4Z,7Z,10Z,13Z,16Z,19Z)-docosahexaenoate + reduced [NADPH--hemoprotein reductase] + O2 = 21-hydroxy-(4Z,7Z,10Z,13Z,16Z,19Z)-docosahexaenoate + oxidized [NADPH--hemoprotein reductase] + H2O + H(+) [RHEA:50088]
  tetradecanoate + reduced [NADPH--hemoprotein reductase] + O2 = 13-hydroxytetradecanoate + oxidized [NADPH--hemoprotein reductase] + H2O + H(+) [RHEA:50096]
Member: acetyl-CoA hydrolase (EC 3.1.2.1). Genes: Acot12 (I3LYJ2)
  butanoyl-CoA + H2O = butanoate + CoA + H(+) [RHEA:40111]
  acetyl-CoA + H2O = acetate + CoA + H(+) [RHEA:20289]
  hexanoyl-CoA + H2O = hexanoate + CoA + H(+) [RHEA:40115]
Other members. Genes: Peds1 (I3MRH7)
